Glycine, serine and threonine metabolism in Phascolarctobacterium sp. CAG:266 (metagenomic species pangenome msp_0594)
Subsystem of Gut microbiome atlas model msp_0594, a genome-scale metabolic model of Phascolarctobacterium sp. CAG:266 (metagenomic species pangenome msp_0594). It holds 20 reactions.
The model file names no subsystems; reactions are grouped by the subsystem or pathway that their identifiers have in BiGG, VMH, KEGG or MetaCyc, so a group may be only a fragment of its pathway.

1. Succinyl-CoA:glycine C-succinyl-transferase(decarboxylating) (rxn00274), EC 2.3.1.29, 2.3.1.37
   CoA + L-2-Amino-acetoacetate → Acetyl-CoA + Glycine  (cytosol)

2. L-Threonine acetaldehyde-lyase (rxn00541), EC 4.1.2.5
   Glycine + Acetaldehyde → L-Threonine  (cytosol)

3. 5,10-Methylenetetrahydrofolate:glycine hydroxymethyltransferase (rxn00692), EC 2.1.2.1
   H2O + Glycine + 5-10-Methylenetetrahydrofolate ⇌ L-Serine + Tetrahydrofolate  (cytosol)

4. L-serine ammonia-lyase (rxn00165), EC 4.2.1.13, 4.3.1.15, 4.3.1.17, 4.3.1.19
   L-Serine → NH3 + Pyruvate  (cytosol)

5. L-Serine hydro-lyase (adding indoleglycerol-phosphate) (rxn01964), EC 4.2.1.20
   L-Serine + Indoleglycerol phosphate → H2O + L-Tryptophan + Glyceraldehyde3-phosphate  (cytosol)

6. CDPdiacylglycerol:L-serine 3-O-phosphatidyltransferase (rxn06044), EC 2.7.8.8
   L-Serine + CDP-diacylglycerol → CMP + H+ + ps_BS  (cytosol)

7. S-aminomethyldihydrolipoylprotein:(6S)-tetrahydrofolate (rxn06600), EC 2.1.2.10
   Tetrahydrofolate + S-Aminomethyldihydrolipoylprotein ⇌ NH3 + 5-10-Methylenetetrahydrofolate + Dihydrolipolprotein  (cytosol)

8. dihydrolipoylprotein:NAD+ oxidoreductase (rxn06493), EC 1.8.1.4
   NAD + Dihydrolipolprotein ⇌ NADH + H+ + Lipoylprotein  (cytosol)

9. glycine:lipoylprotein oxidoreductase (decarboxylating and (rxn06377), EC 1.4.4.2
   Glycine + H+ + Lipoylprotein → CO2 + S-Aminomethyldihydrolipoylprotein  (cytosol)

10. ATP:L-aspartate 4-phosphotransferase (rxn00337), EC 2.7.2.4
   ATP + L-Aspartate + H+ ⇌ ADP + 4-Phospho-L-aspartate  (cytosol)

11. L-Aspartate-4-semialdehyde:NADP+ oxidoreductase (phosphorylating) (rxn01643), EC 1.2.1.11
   NADP + Phosphate + L-Aspartate4-semialdehyde ⇌ NADPH + 4-Phospho-L-aspartate  (cytosol)

12. Sarcosine:oxygen oxidoreductase (demethylating) (rxn00433), EC 1.5.3.1
   H2O + O2 + Sarcosine → H2O2 + Glycine + Formaldehyde  (cytosol)

13. L-Cystathionine Lysteine-lyase (deaminating) (rxn00742), EC 4.4.1.1
   H2O + Cystathionine ⇌ NH3 + L-Cysteine + 2-Oxobutyrate  (cytosol)

14. D-Glycerate:NADP+ 2-oxidoreductase (rxn01011), EC 1.1.1.26, 1.1.1.29, 1.1.1.81
   NADH + H+ + Hydroxypyruvate → NAD + Glycerate  (cytosol)

15. D-Glycerate:NADP+ 2-oxidoreductase (rxn01013), EC 1.1.1.79, 1.1.1.81
   NADPH + H+ + Hydroxypyruvate → NADP + Glycerate  (cytosol)

16. ATP:L-homoserine O-phosphotransferase (rxn01300), EC 2.7.1.39
   ATP + L-Homoserine → ADP + O-Phospho-L-homoserine  (cytosol)

17. O-Phospho-L-homoserine phospho-lyase (adding water) (rxn01069), EC 4.2.3.1, 4.2.99.2
   H2O + O-Phospho-L-homoserine → Phosphate + H+ + L-Threonine  (cytosol)

18. 3-Phosphoserine:2-oxoglutarate aminotransferase (rxn02914), EC 2.6.1.52
   2-Oxoglutarate + phosphoserine ⇌ L-Glutamate + 3-Phosphonooxypyruvate  (cytosol)

19. 3-Phospho-D-glycerate:NAD+ 2-oxidoreductase (rxn01101), EC 1.1.1.95
   NADH + H+ + 3-Phosphonooxypyruvate → NAD + 3-Phosphoglycerate  (cytosol)

20. L-Allothreonine acetaldehyde-lyase (rxn04142), EC 4.1.2.5
   L-Allothreonine → Glycine + Acetaldehyde  (cytosol)